Chlorella Ohadii GEM (fayazsoleymani/c_ohadii_GEM): Valine, leucine and isoleucine degradation
Organism: Chlorella ohadii
5 reactions and 7 genes.

- 2-Acyl-sn-glycero-3-phosphoethanolamine + H2O => Fatty acid + sn-glycero-3-phosphoethanolamine in the cytoplasm. L-2-Lysophosphatidylethanolamine aldehydohydrolase, encoded by KAI7839863.1 or KAI7839106.1.
- melatonin + oxygen => N1-acetyl-N2-formyl-5-methoxykynuramine in the cytoplasm. melatonin:oxygen 2,3-dioxygenase (indole-decyclizing), encoded by KAI7843115.1.
- oxygen + 2 H+ + 2 Reduced-ferredoxins + [GL0501] MGDG(18:2(9Z,12Z)/16:3(4Z,7Z,10Z)), prokaryotic => 2 H2O + 2 Oxidized-ferredoxins + [GL0501] MGDG(18:2(9Z,12Z)/16:4(4Z,7Z,10Z,13Z)), prokaryotic in the cytoplasm. sn-2 acyl-lipid omega-3 desaturase, chloroplastic_cytoplasm, no gene assigned.
- UDP-alpha-D-galactose + [GL0501] MGDG(18:2(9Z,12Z)/16:4(4Z,7Z,10Z,13Z)), prokaryotic => UDP + H+ + [GL0501] DGDG(18:2(9Z,12Z)/16:4(4Z,7Z,10Z,13Z)), prokaryotic in the cytoplasm. digalactosyldiacylglycerol synthase_cytoplasm, encoded by KAI7836746.1.
- glycine + H2O + METHYLENE-THF-GLU-N => THF-GLU-N + L-serine in the mitochondrion. serine hydroxymethyltransferase;5,10-methylenetetrahydrofolate:glycine hydroxymethyltransferase (EC 2.1.2.1), encoded by (KAI7836287.1 and KAI7846072.1) or KAI7844416.1. KEGG R00945.